Vitamins and Cofactor Biosynthesis in Deinococcus hopiensis KR 140
Subsystem of EMBL GEMs Deinococcus hopiensis KR 140, a genome-scale metabolic model of Deinococcus hopiensis KR 140. It holds 11 reactions and 10 genes.
The model file names no subsystems; reactions are grouped by the subsystem or pathway that their identifiers have in BiGG, VMH, KEGG or MetaCyc, so a group may be only a fragment of its pathway.

reaction | equation | compartment | EC | gene rule | PMID
Acyl Carrier Protein Synthase | CoA + H2O → 2 H+ + Pantetheine 4'-phosphate + Adenosine 3',5'-bisphosphate | cytosol | 3.6.1.- | WP_084048938.1 | -
Futalosine synthase | Chorismate + H+ + IMP + Phosphoenolpyruvate → CO2 + 2 Phosphate + Pyruvate + Futalosine | cytosol | - | WP_084047928.1 | -
Futalosine hydrolase | H2O + Futalosine → Hypoxanthine + De-hypoxanthine futalosine | cytosol | 3.2.2.26 | WP_084049886.1 | -
Dehypoxanthinylfutalosine cyclase | 2 S-Adenosyl-L-methionine + 2 Flavodoxin reduced + De-hypoxanthine futalosine → 2 5'-Deoxyadenosine + 2 Flavodoxin semi oxidized + 2 L-Methionine + Cyclic de-hypoxanthine futalosine | cytosol | - | WP_084047932.1 or WP_084048073.1 | -
1,4-dihydroxy-6-naphthoate synthase | Cyclic de-hypoxanthine futalosine → 1,4-Dihydroxy-2-naphthoate + D-Glyceraldehyde | cytosol | - | WP_084050990.1 | -
Hydroxymethylpyrimidine kinase (CTP) | 4-Amino-5-hydroxymethyl-2-methylpyrimidine + CTP → 4-Amino-2-methyl-5-phosphomethylpyrimidine + CDP + H+ | cytosol | - | WP_084045606.1 | -
Hydroxymethylpyrimidine kinase (UTP) | 4-Amino-5-hydroxymethyl-2-methylpyrimidine + UTP → 4-Amino-2-methyl-5-phosphomethylpyrimidine + H+ + UDP | cytosol | - | WP_084045606.1 | -
Hydroxymethylpyrimidine kinase (GTP) | 4-Amino-5-hydroxymethyl-2-methylpyrimidine + GTP → 4-Amino-2-methyl-5-phosphomethylpyrimidine + GDP + H+ | cytosol | - | WP_084045606.1 | -
Phosphopantothenate-cysteine ligase | D-4'-Phosphopantothenate + CTP + L-Cysteine → N-((R)-4-Phosphopantothenoyl)-L-cysteine + CDP + H+ + Phosphate | cytosol | 6.3.2.5 | WP_084047841.1 | -
Oxygen Independent coproporphyrinogen-III oxidase | 2 S-Adenosyl-L-methionine + Coproporphyrinogen III + 2 NADPH + 2 Ferredoxin (oxidized form 4:2) → 2 CO2 + 2 5'-Deoxyadenosine + 2 H+ + 2 L-Methionine + 2 NADP+ + Protoporphyrinogen IX + 2 Ferredoxin (reduced form 4:2) | cytosol | - | WP_084050702.1 | -
2C-methyl-D-erythritol 2,4 cyclodiphosphate dehydratase | 2-C-methyl-D-erythritol 2,4-cyclodiphosphate + H+ + Ferredoxin (reduced form 4:2) → 1-hydroxy-2-methyl-2-(E)-butenyl 4-diphosphate + H2O + Ferredoxin (oxidized form 4:2) | cytosol | - | WP_084048902.1 | -